Coenzyme F0 biosynthesis in Mycobacterium europaeum

Class: Cofactor biosynthesis. Proteins placed by automatic annotation (unreviewed entries).

Member: 5-amino-6-(D-ribitylamino)uracil--L-tyrosine 4-hydroxyphenyl transferase (EC 2.5.1.147); 7,8-didemethyl-8-hydroxy-5-deazariboflavin synthase (EC 4.3.1.32). Genes: BN000_02900 (A0A0U1DDC0)
  5-amino-6-(D-ribitylamino)uracil + L-tyrosine + S-adenosyl-L-methionine = 5-amino-5-(4-hydroxybenzyl)-6-(D-ribitylimino)-5,6-dihydrouracil + 2-iminoacetate + 5'-deoxyadenosine + L-methionine + H(+) [RHEA:55200]
  5-amino-5-(4-hydroxybenzyl)-6-(D-ribitylimino)-5,6-dihydrouracil + S-adenosyl-L-methionine = 7,8-didemethyl-8-hydroxy-5-deazariboflavin + 5'-deoxyadenosine + L-methionine + NH4(+) + H(+) [RHEA:55204]
